AGORA2 Bacteroides propionicifaciens DSM 19291 JCM 14649: Ubiquinone and other terpenoid-quinone biosynthesis
Organism: Bacteroides propionicifaciens DSM 19291 JCM 14649
17 reactions and 4 genes.

1. Hydroxybenzoate octaprenyltransferase, EC 2.5.1.39
   4-hydroxybenzoate + all-trans-Octaprenyl diphosphate => 3-Octaprenyl-4-hydroxybenzoate + Diphosphate  (cytosol)

2. Octaprenyl-hydroxybenzoate decarboxylase, EC 4.1.1.-
   3-Octaprenyl-4-hydroxybenzoate + H+ => 2-Octaprenylphenol + CO2  (cytosol)

3. 2-Octaprenylphenol hydroxylase (anaerobic)
   2-Octaprenylphenol + 2 ATP + 3 H2O + NAD+ => 2-Octaprenyl-6-hydroxyphenol + 2 ADP + 3 H+ + NADH + 2 phosphate  (cytosol)

4. 2-octaprenyl-6-hydroxyphenol methylase, EC 2.1.1.222, 2.1.1.64
   2-Octaprenyl-6-hydroxyphenol + S-Adenosyl-L-methionine => 2-Octaprenyl-6-methoxyphenol + S-Adenosyl-L-homocysteine + H+  (cytosol)

5. 2-octaprenyl-6-methoxyphenol hydroxylase (anaerobic), EC 1.14.13.-
   2-Octaprenyl-6-methoxyphenol + 2 ATP + 3 H2O + NAD+ => 2-Octaprenyl-6-methoxy-1,4-benzoquinol + 2 ADP + 3 H+ + NADH + 2 phosphate  (cytosol)

6. 2-Octaprenyl-6-methoxy-benzoquinol methylase, EC 2.1.1.201
   2-Octaprenyl-6-methoxy-1,4-benzoquinol + S-Adenosyl-L-methionine => 2-Octaprenyl-3-methyl-6-methoxy- 1,4-benzoquinol + S-Adenosyl-L-homocysteine + H+  (cytosol)

7. 2-Octaprenyl-3-methyl-6-methoxy-1,4-benzoquinol hydroxylase (anaerobic), EC 1.14.13.-
   2-Octaprenyl-3-methyl-6-methoxy- 1,4-benzoquinol + 2 ATP + 3 H2O + NAD+ => 2-Octaprenyl-3-methyl-5-hydroxy-6-methoxy-1,4-benzoquinol + 2 ADP + 3 H+ + NADH + 2 phosphate  (cytosol)

8. 3-Dimethylubiquinonol 3-methyltransferase, EC 2.1.1.64
   2-Octaprenyl-3-methyl-5-hydroxy-6-methoxy-1,4-benzoquinol + S-Adenosyl-L-methionine => S-Adenosyl-L-homocysteine + H+ + Ubiquinol-8  (cytosol)

9. S-adenosylmethione:2-demthylmenaquinone methyltransferase (menaquinone 7), reversed, EC 2.1.1.163
   S-Adenosyl-L-homocysteine + H+ + Menaquinone 7 => 2-Demethylmenaquinone 7 + S-Adenosyl-L-methionine  (cytosol)

10. 1,4-dihydroxy-2-naphthoate polyprenyltransferase, EC 2.5.1.74
   2-Demethylmenaquinone 7 + CO2 + NADH + Diphosphate => 1,4-Dihydroxy-2-naphthoate + all-trans-Heptaprenyl diphosphate + NAD+  (cytosol)

11. 1,4-dihydroxy-2-naphthoate octaprenyltransferase, EC 2.5.1.74
   1,4-Dihydroxy-2-naphthoate + H+ + all-trans-Octaprenyl diphosphate => 2-Demethylmenaquinol 8 + CO2 + Diphosphate  (cytosol)

12. S-adenosylmethione:2-demthylmenaquinole methyltransferase (menaquinone 8), EC 2.1.1.163
   2-Demethylmenaquinol 8 + S-Adenosyl-L-methionine => S-Adenosyl-L-homocysteine + H+ + Menaquinol 8  (cytosol)

13. 2-succinyl-5-enolpyruvyl-6-hydroxy-3-cyclohexene-1-carboxylic-acid synthase, EC 2.2.1.9
   2-Oxoglutarate + H+ + Isochorismate => 2-Succinyl-5-enolpyruvyl-6-hydroxy-3-cyclohexene-1-carboxylate + CO2  (cytosol)
   Genes: JCM14649_RS00415

14. O-succinylbenzoate-CoA synthase, EC 4.2.1.-
   2-Succinyl-6-hydroxy-2,4-cyclohexadiene-1-carboxylate => H2O + o-Succinylbenzoate  (cytosol)
   Genes: JCM14649_RS00425

15. o-succinylbenzoate-CoA ligase, EC 6.2.1.26
   ATP + CoA + o-Succinylbenzoate => AMP + Diphosphate + O-Succinylbenzoyl-CoA  (cytosol)
   Genes: JCM14649_RS00430

16. 1,4-dihydroxy-2-naphthoyl-CoA synthase
   H+ + O-Succinylbenzoyl-CoA => 1,4-Dihydroxy-2-naphthoyl-CoA + H2O  (cytosol)
   Genes: JCM14649_RS00420

17. naphthoate synthase, EC 4.1.3.36
   O-Succinylbenzoyl-CoA => CoA + 1,4-Dihydroxy-2-naphthoate  (cytosol)
   Genes: JCM14649_RS00420